Lipoprotein biosynthesis (N-acyl transfer) in Paraburkholderia phenazinium

Class: Protein modification. Proteins placed by automatic annotation (unreviewed entries).

Member: apolipoprotein N-acyltransferase (EC 2.3.1.269). Genes: lnt (SAMN05444165_5834, A0A1N6L3S1)
  N-terminal S-1,2-diacyl-sn-glyceryl-L-cysteinyl-[lipoprotein] + a glycerophospholipid = N-acyl-S-1,2-diacyl-sn-glyceryl-L-cysteinyl-[lipoprotein] + a 2-acyl-sn-glycero-3-phospholipid + H(+) [RHEA:48228]
